IMP biosynthesis via de novo pathway in Methylocella silvestris BL2

Class: Purine metabolism. Proteins placed by automatic annotation (unreviewed entries).

Sub-pathway: IMP from 5-formamido-1-(5-phospho-D-ribosyl)imidazole-4-carboxamide
Step 1 of 1: IMP cyclohydrolase (EC 3.5.4.10); phosphoribosylaminoimidazolecarboxamide formyltransferase (EC 2.1.2.3). Genes: purH (Msil_1571, B8EI39)
  IMP + H2O = 5-formamido-1-(5-phospho-D-ribosyl)imidazole-4-carboxamide [RHEA:18445]
  (6R)-10-formyltetrahydrofolate + 5-amino-1-(5-phospho-beta-D-ribosyl)imidazole-4-carboxamide = 5-formamido-1-(5-phospho-D-ribosyl)imidazole-4-carboxamide + (6S)-5,6,7,8-tetrahydrofolate [RHEA:22192]

Sub-pathway: N(1)-(5-phospho-D-ribosyl)glycinamide from 5-phospho-alpha-D-ribose 1-diphosphate
Step 1 of 2: amidophosphoribosyltransferase (EC 2.4.2.14). Genes: purF (Msil_0413, B8EQW6)
  5-phospho-beta-D-ribosylamine + L-glutamate + diphosphate = 5-phospho-alpha-D-ribose 1-diphosphate + L-glutamine + H2O [RHEA:14905]
Step 2 of 2: phosphoribosylamine--glycine ligase (EC 6.3.4.13). Genes: purD (Msil_2871, B8ETE6)
  5-phospho-beta-D-ribosylamine + glycine + ATP = N(1)-(5-phospho-beta-D-ribosyl)glycinamide + ADP + phosphate + H(+) [RHEA:17453]

Sub-pathway: N(2)-formyl-N(1)-(5-phospho-D-ribosyl)glycinamide from N(1)-(5-phospho-D-ribosyl)glycinamide (10-formyl THF route)
Step 1 of 1: phosphoribosylglycinamide formyltransferase 1 (EC 2.1.2.2). Genes: purN (Msil_0964, B8EJY6)
  N(1)-(5-phospho-beta-D-ribosyl)glycinamide + (6R)-10-formyltetrahydrofolate = N(2)-formyl-N(1)-(5-phospho-beta-D-ribosyl)glycinamide + (6S)-5,6,7,8-tetrahydrofolate + H(+) [RHEA:15053]

Sub-pathway: 5-amino-1-(5-phospho-D-ribosyl)imidazole from N(2)-formyl-N(1)-(5-phospho-D-ribosyl)glycinamide
Step 1 of 2: phosphoribosylformylglycinamidine synthase (EC 6.3.5.3). Genes: purS (Msil_1180, B8EPE4)
  N(2)-formyl-N(1)-(5-phospho-beta-D-ribosyl)glycinamide + L-glutamine + ATP + H2O = 2-formamido-N(1)-(5-O-phospho-beta-D-ribosyl)acetamidine + L-glutamate + ADP + phosphate + H(+) [RHEA:17129]
Step 1 of 2: phosphoribosylformylglycinamidine synthase (EC 6.3.5.3); glutaminase (EC 3.5.1.2). Genes: purQ (Msil_1181, B8EPE5)
  N(2)-formyl-N(1)-(5-phospho-beta-D-ribosyl)glycinamide + L-glutamine + ATP + H2O = 2-formamido-N(1)-(5-O-phospho-beta-D-ribosyl)acetamidine + L-glutamate + ADP + phosphate + H(+) [RHEA:17129]
  L-glutamine + H2O = L-glutamate + NH4(+) [RHEA:15889]

Sub-pathway: 5-amino-1-(5-phospho-D-ribosyl)imidazole-4-carboxylate from 5-amino-1-(5-phospho-D-ribosyl)imidazole (N5-CAIR route)
Step 1 of 2: 5-(carboxyamino)imidazole ribonucleotide synthase (EC 6.3.4.18). Genes: purK (Msil_2288, B8EIA1)
  5-amino-1-(5-phospho-beta-D-ribosyl)imidazole + hydrogencarbonate + ATP = 5-carboxyamino-1-(5-phospho-D-ribosyl)imidazole + ADP + phosphate + 2 H(+) [RHEA:19317]
Step 2 of 2: 5-(carboxyamino)imidazole ribonucleotide mutase (EC 5.4.99.18). Genes: purE (Msil_2289, B8EIA2)
  5-carboxyamino-1-(5-phospho-D-ribosyl)imidazole + H(+) = 5-amino-1-(5-phospho-D-ribosyl)imidazole-4-carboxylate [RHEA:13193]

Sub-pathway: 5-amino-1-(5-phospho-D-ribosyl)imidazole-4-carboxamide from 5-amino-1-(5-phospho-D-ribosyl)imidazole-4-carboxylate
Step 1 of 2: phosphoribosylaminoimidazolesuccinocarboxamide synthase (EC 6.3.2.6). Genes: purC (Msil_3030, B8EKR2), purC (Msil_1179, B8EPE3)
  5-amino-1-(5-phospho-D-ribosyl)imidazole-4-carboxylate + L-aspartate + ATP = (2S)-2-[5-amino-1-(5-phospho-beta-D-ribosyl)imidazole-4-carboxamido]succinate + ADP + phosphate + 2 H(+) [RHEA:22628]
Step 2 of 2: adenylosuccinate lyase (EC 4.3.2.2). Genes: Msil_1095 (B8END3)
  N(6)-(1,2-dicarboxyethyl)-AMP = fumarate + AMP [RHEA:16853]
  (2S)-2-[5-amino-1-(5-phospho-beta-D-ribosyl)imidazole-4-carboxamido]succinate = 5-amino-1-(5-phospho-beta-D-ribosyl)imidazole-4-carboxamide + fumarate [RHEA:23920]
